Protoheme biosynthesis in Afipia broomeae ATCC 49717

Class: Porphyrin-containing compound metabolism. Proteins placed by automatic annotation (unreviewed entries).

Sub-pathway: protoheme from protoporphyrin-IX
Step 1 of 1: protoporphyrin ferrochelatase (EC 4.98.1.1); coproporphyrin ferrochelatase (EC 4.99.1.9). Genes: hemH (HMPREF9695_00173, K8PHQ6)
  heme b + 2 H(+) = protoporphyrin IX + Fe(2+) [RHEA:22584]
  Fe-coproporphyrin III + 2 H(+) = coproporphyrin III + Fe(2+) [RHEA:49572]
